Pedobacter_sp__Leaf194_SEED_model (roschlec/phdproject): Fatty Acid Degradation
Organism: Pedobacter sp. Leaf194
5 reactions and 9 genes.
The model file names no subsystems; reactions are grouped by the subsystem or pathway that their identifiers have in BiGG, VMH, KEGG or MetaCyc, so a group may be only a fragment of its pathway.

1. (S)-3-Hydroxybutanoyl-CoA:NAD+ oxidoreductase, EC 1.1.1.211, 1.1.1.35
   NAD + (S)-3-Hydroxybutyryl-CoA <-> NADH + H+ + Acetoacetyl-CoA  (cytosol_0)
   Genes: (fig|1736297.5.peg.776 and fig|1736297.5.peg.776) or fig|1736297.5.peg.776

2. Acetyl-CoA:acetyl-CoA C-acetyltransferase, EC 2.3.1.9
   2 Acetyl-CoA <-> CoA + Acetoacetyl-CoA  (cytosol_0)
   Genes: fig|1736297.5.peg.778 or (fig|1736297.5.peg.778 or fig|1736297.5.peg.3969)

3. Glutaryl-CoA:(acceptor) 2,3-oxidoreductase (decarboxylating), EC 1.3.99.7
   FAD + H+ + Glutaryl-CoA <-> CO2 + Crotonyl-CoA + FADH2  (cytosol_0)
   Genes: fig|1736297.5.peg.1573 or fig|1736297.5.peg.1483

4. (S)-3-Hydroxybutanoyl-CoA hydro-lyase, EC 4.2.1.-, 4.2.1.17, 4.2.1.55
   (S)-3-Hydroxybutyryl-CoA <-> H2O + Crotonyl-CoA  (cytosol_0)
   Genes: fig|1736297.5.peg.4181 or fig|1736297.5.peg.497 or fig|1736297.5.peg.1540

5. primary_alcohol:NAD+ oxidoreductase, EC 1.1.1.1, 1.1.1.71
   NAD + 1-Alcohol <-> NADH + H+ + RCHO  (cytosol_0)
   Genes: fig|1736297.5.peg.2010

Genes: fig|1736297.5.peg.776, fig|1736297.5.peg.778, fig|1736297.5.peg.3969, fig|1736297.5.peg.1573, fig|1736297.5.peg.1483, fig|1736297.5.peg.2010, fig|1736297.5.peg.4181, fig|1736297.5.peg.497, fig|1736297.5.peg.1540